Pyridoxine 5'-phosphate biosynthesis in Moritella marina ATCC 15381

Class: Cofactor biosynthesis. Proteins placed by automatic annotation (unreviewed entries).

Sub-pathway: pyridoxine 5'-phosphate from D-erythrose 4-phosphate
Step 1 of 5: erythrose-4-phosphate dehydrogenase (EC 1.2.1.72). Genes: epd (FR932_13645, A0A5J6WNE0)
  D-erythrose 4-phosphate + NAD(+) + H2O = 4-phospho-D-erythronate + NADH + 2 H(+) [RHEA:12056]
Step 2 of 5: 4-phosphoerythronate dehydrogenase (EC 1.1.1.290). Genes: pdxB (FR932_03330, A0A5J6WG53)
  4-phospho-D-erythronate + NAD(+) = (R)-3-hydroxy-2-oxo-4-phosphooxybutanoate + NADH + H(+) [RHEA:18829]
Step 3 of 5: phosphoserine transaminase (EC 2.6.1.52). Genes: serC (FR932_04855, A0A5J6WJ34)
  O-phospho-L-serine + 2-oxoglutarate = 3-phosphooxypyruvate + L-glutamate [RHEA:14329]
  4-(phosphooxy)-L-threonine + 2-oxoglutarate = (R)-3-hydroxy-2-oxo-4-phosphooxybutanoate + L-glutamate [RHEA:16573]
Step 4 of 5: 4-hydroxythreonine-4-phosphate dehydrogenase (EC 1.1.1.262). Genes: pdxA (FR932_20925, A0A5J6WRU9)
  4-(phosphooxy)-L-threonine + NAD(+) = 3-amino-2-oxopropyl phosphate + CO2 + NADH [RHEA:32275]
Step 5 of 5: pyridoxine 5'-phosphate synthase (EC 2.6.99.2). Genes: pdxJ (FR932_15545, A0A5J6WPQ5)
  3-amino-2-oxopropyl phosphate + 1-deoxy-D-xylulose 5-phosphate = pyridoxine 5'-phosphate + phosphate + 2 H2O + H(+) [RHEA:15265]
